KBase model GCF_000237865.1: Ubiquinone and other terpenoid-quinone biosynthesis
Organism: Haloquadratum walsbyi C23
14 reactions and 10 genes.
The model file names no subsystems; reactions are grouped by the subsystem or pathway that their identifiers have in BiGG, VMH, KEGG or MetaCyc, so a group may be only a fragment of its pathway.

- 2-Oxoglutarate + L-Tyrosine ⇌ L-Glutamate + p-hydroxyphenylpyruvate in the cytosol. L-Tyrosine:2-oxoglutarate aminotransferase (EC 2.6.1.1, 2.6.1.5, 2.6.1.57), encoded by (HQRW_RS08690 and HQRW_RS04405 and HQRW_RS03490 and HQRW_RS01245) or hisC [HQRW_RS12975].
- Chorismate ⇌ Isochorismate in the cytosol. Chorismate hydroxymutase (EC 5.4.4.2, 5.4.99.6), encoded by HQRW_RS04700 or HQRW_RS04700.
- 2-Oxoglutarate + H+ + Isochorismate → CO2 + 2-Succinyl-5-enolpyruvyl-6-hydroxy-3-cyclohexene-1-carboxylate in the cytosol. 2-succinyl-5-enolpyruvyl-6-hydroxy-3-cyclohexene-1-carboxylate synthase (EC 2.2.1.9), encoded by menD [HQRW_RS04705].
- 2-Succinyl-5-enolpyruvyl-6-hydroxy-3-cyclohexene-1-carboxylate → Pyruvate + SHCHC in the cytosol. 2-succinyl-6-hydroxy-2,4-cyclohexadiene-1-carboxylate synthase (EC 4.2.99.20), no gene assigned.
- SHCHC → H2O + Succinylbenzoate in the cytosol. (1R,6R)-6-hydroxy-2-succinylcyclohexa-2,4-diene-1-carboxylate hydrolyase (2-succinylbenzoate-forming) (EC 4.2.1.113), encoded by HQRW_RS04720.
- ATP + CoA + Succinylbenzoate → PPi + AMP + H+ + Succinylbenzoyl-CoA in the cytosol. O-Succinylbenzoate:CoA ligase (AMP-forming) (EC 6.2.1.26), encoded by menE [HQRW_RS07425].
- Succinylbenzoyl-CoA → CoA + 1-4-Dihydroxy-2-naphthoate in the cytosol. O-Succinylbenzoyl-CoA 1,4-dihydroxy-2-naphthoate-lyase (EC 4.1.3.36), encoded by HQRW_RS04710.
- H+ + Succinylbenzoyl-CoA → H2O + 1,4-Dihydroxy-2-naphthoyl-CoA in the cytosol. 4-(2-carboxyphenyl)-4-oxobutanoyl-CoA dehydratase (cyclizing) (EC 4.1.3.36), encoded by HQRW_RS04710.
- S-Adenosyl-L-methionine + 2-Octaprenyl-6-hydroxyphenol → S-Adenosyl-homocysteine + H+ + 2-Octaprenyl-6-methoxyphenol in the cytosol. S-adenosyl-L-methionine:3-(all-trans-octaprenyl)benzene-1,2-diol 2-O-methyltransferase (EC 2.1.1.222), no gene assigned.
- S-Adenosyl-L-methionine + 2-Octaprenyl-6-methoxy-1,4-benzoquinone → S-Adenosyl-homocysteine + H+ + 2-Octaprenyl-3-methyl-6-methoxy-1,4-benzoquinone in the cytosol. rxn03397_c0 (EC 2.1.1.201), no gene assigned.
- NADPH + O2 + H+ + 2-Octaprenyl-3-methyl-6-methoxy-1,4-benzoquinone → H2O + NADP + 2-Octaprenyl-3-methyl-5-hydroxy-6-methoxy-1,4-benzoquinone in the cytosol. 2-Octaprenyl-3-methyl-6-methoxy-1,4-benzoquinone ,NADPH2:oxygen oxidoreductase (EC 1.14.13.-), no gene assigned.
- S-Adenosyl-L-methionine + 2-Octaprenyl-3-methyl-5-hydroxy-6-methoxy-1,4-benzoquinone → S-Adenosyl-homocysteine + H+ + Ubiquinone-8 in the cytosol. 3-demethylubiquinone-9 3-o-methyltransferase (EC 2.1.1.64), no gene assigned.
- 4-Hydroxybenzoate + Farnesylfarnesylgeraniol → PPi + H+ + 3-Octaprenyl-4-hydroxybenzoate in the cytosol. all-trans-octaprenyl-diphosphate:4-hydroxybenzoate 3-octaprenyltransferase (EC 2.5.1.-, 2.5.1.39), no gene assigned.
- H+ + 3-Octaprenyl-4-hydroxybenzoate → CO2 + 2-Octaprenylphenol in the cytosol. 3-octaprenyl-4-hydroxybenzoate carboxy-lyase (EC 4.1.1.-), no gene assigned.

Genes: HQRW_RS04710, HQRW_RS08690, HQRW_RS04405, HQRW_RS03490, HQRW_RS01245, hisC, menD, menE, HQRW_RS04700, HQRW_RS04720